Glycosylphosphatidylinositol-anchor biosynthesis in Penicillium steckii

Class: Glycolipid biosynthesis. Proteins placed by automatic annotation (unreviewed entries).

Other members. Genes: PENSTE_c032G00766 (A0A1V6SLF2), PENSTE_c033G04166 (A0A1V6SLH6), PENSTE_c023G09681 (A0A1V6SSR8), PENSTE_c016G02852 (A0A1V6SYR8), PENSTE_c014G00416 (A0A1V6T158), PENSTE_c012G01775 (A0A1V6T4N1), PENSTE_c010G08826 (A0A1V6T7T0), PENSTE_c011G04067 (A0A1V6T7V5), PENSTE_c010G05994 (A0A1V6T874), PENSTE_c010G09951 (A0A1V6T914), PENSTE_c008G01283 (A0A1V6TC49), PENSTE_c008G05206 (A0A1V6TCC3), PENSTE_c004G03488 (A0A1V6TMT0), PENSTE_c002G06577 (A0A1V6TTK0), PENSTE_c002G08720 (A0A1V6TV47)
